Glycosylphosphatidylinositol-anchor biosynthesis in Xenopus tropicalis

Class: Glycolipid biosynthesis. Proteins placed by automatic annotation (unreviewed entries).

Member: N-acetylglucosaminylphosphatidylinositol deacetylase (EC 3.5.1.89). Genes: pigl (A0A6I8QB74)
  a 6-(N-acetyl-alpha-D-glucosaminyl)-1-(1,2-diacyl-sn-glycero-3-phospho)-1D-myo-inositol + H2O = a 6-(alpha-D-glucosaminyl)-1-(1,2-diacyl-sn-glycero-3-phospho)-1D-myo-inositol + acetate [RHEA:11660]
Member: phosphatidylinositol N-acetylglucosaminyltransferase (EC 2.4.1.198). Genes: piga (F7DGE0)
  a 1,2-diacyl-sn-glycero-3-phospho-(1D-myo-inositol) + UDP-N-acetyl-alpha-D-glucosamine = a 6-(N-acetyl-alpha-D-glucosaminyl)-1-(1,2-diacyl-sn-glycero-3-phospho)-1D-myo-inositol + UDP + H(+) [RHEA:14789]
Other members. Genes: pigc (A4IID8), pigs (A8E4X4), LOC100135232 (A9ULQ4), pigo (B1H2Q3), pigf (B7ZT49), pigw (F6QUR5), pigg (F6VAS9), pigv (F7DCC5), pigk (Q05AQ6), pigu (TEgg046j19.1-001, Q28CK0), pigx (Q6DIJ8), pign (A0A6I8PUF0), pigh (A0A6I8Q148), pigp (A0A6I8QA11), pigu (A0A8J0PHC0), LOC549879 (A0A8J0PJ30), pigm (A0A8J1JQ71)
